Carbohydrate-active enzymes of one genome, by CAZy family (locus or protein name [GenBank protein]).
GlycosylTransferases (GT) in 12 proteins; Carbohydrate-Binding Modules (CBM) in 1 proteins

GT2 (4): HIRU_S831 [AHA45737.1]; HIRU_S829 [AHA45735.1]; HIRU_S826 (fragment) [AHA45732.1]; HIRU_S830 [AHA45736.1]
GT8 (1): HIRU_S221 [AHA45127.1]
GT25 (2): HIRU_S279 [AHA45185.1]; HIRU_S737 [AHA45643.1]
GT25+GT10 (1): HIRU_S280 [AHA45186.1]
GT32 (1): HIRU_S584 [AHA45490.1]
GTnc (1): HIRU_S229 [AHA45135.1]
GTnc+GTnc (1): HIRU_S774 [AHA45680.1]
CBM13 (1): HIRU_S671 [AHA45577.1]

Name of this entry: Hirudovirus strain Sangsue.